# Amino acid metabolism > biosynthesis > aspartate family > aspartate-derived amino acids > homoserine kinase

Organism: Amborella trichopoda
Source: MapMan bin assignment (PLAZA 5.0)

Genes assigned to this bin (2):
- ATR0177G062
- ATR0810G109

Identifier: 4.1.2.2.5
Parent bin: Amino acid metabolism > biosynthesis > aspartate family > aspartate-derived amino acids
